Organism: Waddlia chondrophila WSU 86-1044. Proteins placed by automatic annotation (unreviewed entries).

Member: 3-hydroxyacyl-CoA dehydrogenase (EC 1.1.1.35). Genes: fadB (wcw_1274, D6YWW5)
  a (3S)-3-hydroxyacyl-CoA + NAD(+) = a 3-oxoacyl-CoA + NADH + H(+) [RHEA:22432]

Pathway: fatty acid beta-oxidation (lipid metabolism) in Waddlia chondrophila WSU 86-1044.
